Organism: Oryza alta
Source: MapMan bin assignment (PLAZA 5.0)

Genes assigned to this bin (2):
- GWHGAZTO001273
- GWHGAZTO022865

MapMan bin: Cell cycle organisation > cell cycle control > cyclin-dependent regulation > cyclin activities > cyclin (SDS)
Identifier: 13.1.1.1.11
Parent bin: Cell cycle organisation > cell cycle control > cyclin-dependent regulation > cyclin activities
